EMBL GEMs Collimonas pratensis Ter91: Fructose and mannose metabolism
Organism: Collimonas pratensis Ter91
3 reactions and 3 genes.
The model file names no subsystems; reactions are grouped by the subsystem or pathway that their identifiers have in BiGG, VMH, KEGG or MetaCyc, so a group may be only a fragment of its pathway.

1. D Fructose 1 phosphate D glyceraldehyde 3 phosphate lyase (FBA2), EC 4.1.2.13
   D-Fructose 1-phosphate <=> Dihydroxyacetone phosphate + D-Glyceraldehyde  (cytosol)
   Genes: WP_061943880.1

2. Mannose 1 phosphate guanylyltransferase (MAN1PT), EC 2.7.7.13
   GTP + H+ + D-Mannose 1-phosphate => GDP-D-mannose + Diphosphate  (cytosol)
   Genes: WP_061939385.1

3. D sorbitol dehydrogenase  D fructose producing (SBTD_D2), EC 1.1.1.15
   NAD+ + D-Sorbitol => D-Fructose + H+ + NADH  (cytosol)
   Genes: WP_061939850.1

Genes: WP_061943880.1, WP_061939385.1, WP_061939850.1